Acetyl-CoA biosynthesis in Roseateles aquatilis

Class: Metabolic intermediate biosynthesis. Proteins placed by automatic annotation (unreviewed entries).

Sub-pathway: acetyl-CoA from acetate
Step 1 of 2: acetate kinase (EC 2.7.2.1). Genes: ackA (CDN99_22945, A0A246IXZ5)
  acetate + ATP = acetyl phosphate + ADP [RHEA:11352]
